LPS lipid A biosynthesis in Streptococcus urinalis 2285-97

Class: Bacterial outer membrane biogenesis. Proteins placed by automatic annotation (unreviewed entries).

Member: UDP-N-acetylglucosamine diphosphorylase (EC 2.7.7.23); glucosamine-1-phosphate N-acetyltransferase (EC 2.3.1.157). Genes: glmU (STRUR_1695, G5KCF7)
  N-acetyl-alpha-D-glucosamine 1-phosphate + UTP + H(+) = UDP-N-acetyl-alpha-D-glucosamine + diphosphate [RHEA:13509]
  alpha-D-glucosamine 1-phosphate + acetyl-CoA = N-acetyl-alpha-D-glucosamine 1-phosphate + CoA + H(+) [RHEA:13725]
